Carbohydrate-active enzymes of one genome, by CAZy family (locus or protein name [GenBank protein]).
Glycoside Hydrolases (GH) in 81 proteins; GlycosylTransferases (GT) in 73 proteins; Polysaccharide Lyases (PL) in 1 proteins; Carbohydrate Esterases (CE) in 6 proteins; Carbohydrate-Binding Modules (CBM) in 9 proteins

GH2 (4): J0663_11145 [QSW91695.1]; J0663_21880 [QSW93665.1]; J0663_06505 [QSW94881.1]; J0663_08245 [QSW95204.1]
GH3 (3): J0663_24175 [QSW96650.1]; J0663_27320 [QSW97067.1]; J0663_18115 (NagZ) [QSW92975.1]
GH4 (2): J0663_28085 [QSW96849.1]; J0663_28110 [QSW96854.1]
GH5 (2): J0663_27580 [QSW96755.1]; J0663_09825 [QSW95491.1]
GH8 (1): J0663_16645 [QSW92712.1]
GH10 (1): J0663_03730 [QSW94384.1]
GH13 (6): J0663_04135 [QSW94456.1]; J0663_12295 [QSW91906.1]; J0663_02980 [QSW94249.1]; J0663_20815 [QSW93471.1]; J0663_23320 (TreS) [QSW96491.1]; J0663_26625 (TreY) [QSW96936.1]
GH15 (2): J0663_24005 [QSW96619.1]; J0663_04805 (fragment) [QSW94575.1]
GH16 (1): J0663_04635 [QSW94548.1]
GH19 (1): J0663_15205 (fragment) [QSW92444.1]
GH20 (2): J0663_06395 [QSW94862.1]; J0663_27040 [QSW97015.1]
GH23 (4): J0663_01840 [QSW94035.1]; J0663_01815 [QSW94030.1]; J0663_17945 [QSW92945.1]; J0663_15815 [QSW92555.1]
GH24 (3): J0663_18785 [QSW93091.1]; J0663_14290 [QSW92274.1]; J0663_19390 [QSW95864.1]
GH25 (3): J0663_20695 [QSW93449.1]; J0663_16065 [QSW92601.1]; J0663_01860 [QSW94039.1]
GH26 (1): J0663_09030 [QSW95343.1]
GH28 (1): J0663_23410 [QSW96507.1]
GH29 (2): J0663_28450 [QSW97277.1]; J0663_23460 [QSW96516.1]
GH32 (2): J0663_25140 [QSW96056.1]; J0663_28950 [QSW97371.1]
GH33 (1): J0663_26125 [QSW96229.1]
GH38 (1): J0663_24235 [QSW95906.1]
GH39 (1): J0663_28490 [QSW97285.1]
GH43+CBM91 (1): J0663_21860 [QSW93661.1]
GH51 (1): J0663_27945 [QSW96823.1]
GH77 (1): J0663_23250 (MalQ) [QSW96477.1]
GH78 (1): J0663_28425 [QSW97272.1]
GH91 (1): J0663_28945 [QSW97380.1]
GH94 (2): J0663_27025 [QSW97014.1]; J0663_13840 [QSW92192.1]
GH102 (1): J0663_08705 [QSW95289.1]
GH103 (4): J0663_01865 [QSW94040.1]; J0663_09285 [QSW95390.1]; J0663_05705 [QSW94733.1]; J0663_08530 [QSW95256.1]
GH105 (1): J0663_23415 [QSW96508.1]
GH127 (1): J0663_07165 [QSW94998.1]
GH136 (1): J0663_11860 (fragment) [QSW91820.1]
GH141 (1): J0663_15680 [QSW92532.1]
GH144 (2): J0663_08305 [QSW95216.1]; J0663_13845 [QSW92193.1]
GH154 (1): J0663_09045 [QSW95346.1]
GH176 (1): J0663_15005 [QSW92406.1]
GHnc (7): J0663_03840 [QSW94404.1]; J0663_11485 [QSW91753.1]; J0663_00550 [QSW93805.1]; J0663_00545 [QSW93804.1]; J0663_12170 [QSW91881.1]; J0663_30715 (fragment) [QSW97423.1]; J0663_14215 [QSW92261.1]
GHnc+GH13 (1): J0663_23325 [QSW96492.1]
GT1 (4): J0663_26455 [QSW97070.1]; J0663_03815 (fragment) [QSW94400.1]; J0663_26445 [QSW96903.1]; J0663_03820 (fragment) [QSW94401.1]
GT2 (21): J0663_03670 [QSW94373.1]; J0663_09020 [QSW95342.1]; J0663_30560 (NodC) [QSW97403.1]; J0663_03765 [QSW94391.1]; J0663_27205 [QSW97044.1]; J0663_12515 [QSW95802.1]; J0663_10075 [QSW95535.1]; J0663_03680 [QSW94375.1]; J0663_15505 [QSW92500.1]; J0663_27615 [QSW97080.1]; J0663_15670 [QSW92530.1]; J0663_16635 (BcsA) [QSW92710.1]; J0663_03775 [QSW94393.1]; J0663_01275 [QSW93932.1]; J0663_09855 [QSW95496.1]; J0663_03660 [QSW94372.1]; J0663_15705 [QSW92535.1]; J0663_12525 [QSW91950.1]; J0663_27590 [QSW96757.1]; J0663_28395 [QSW97266.1]; J0663_03770 [QSW94392.1]
GT2+CEnc (1): J0663_03665 [QSW95721.1]
GT4 (17): J0663_26450 [QSW96904.1]; J0663_03035 [QSW94260.1]; J0663_12615 [QSW91966.1]; J0663_12590 [QSW95804.1]; J0663_15660 [QSW92528.1]; J0663_08250 [QSW95205.1]; J0663_08260 [QSW95207.1]; J0663_03735 [QSW94385.1]; J0663_04645 [QSW94550.1]; J0663_16725 [QSW92725.1]; J0663_15665 [QSW92529.1]; J0663_15000 [QSW92405.1]; J0663_02390 [QSW94138.1]; J0663_04650 [QSW94551.1]; J0663_26365 [QSW96887.1]; J0663_04750 [QSW95739.1]; J0663_27610 [QSW96761.1]
GT5 (1): J0663_05925 (GlgA) [QSW94773.1]
GT8 (3): J0663_05185 [QSW94638.1]; J0663_02485 (fragment) [QSW94157.1]; J0663_04690 [QSW94558.1]
GT19 (1): J0663_19025 (LpxB) [QSW93136.1]
GT20 (1): J0663_11110 (OtsA) [QSW91688.1]
GT26 (2): J0663_12245 [QSW91896.1]; J0663_15685 [QSW92533.1]
GT28 (1): J0663_01750 (MurG) [QSW94019.1]
GT30 (1): J0663_12925 (WaaA) [QSW92022.1]
GT35 (1): J0663_05910 [QSW94770.1]
GT41 (1): J0663_12125 [QSW91872.1]
GT51 (6): J0663_26620 (PbpC) [QSW96935.1]; J0663_17160 [QSW92802.1]; J0663_15115 [QSW92427.1]; J0663_09420 [QSW95416.1]; J0663_08070 (MtgA) [QSW95169.1]; J0663_14360 [QSW92287.1]
GT83 (3): J0663_15500 [QSW95826.1]; J0663_15510 [QSW92501.1]; J0663_15495 [QSW92499.1]
GT84+GH189+GH94 (1): J0663_07990 [QSW95154.1]
GT102 (1): J0663_16535 [QSW92691.1]
GT119 (1): J0663_01755 (FtsW) [QSW94020.1]
GT121 (1): J0663_25915 [QSW96188.1]
GTnc (5): J0663_04670 [QSW94555.1]; J0663_04695 [QSW94559.1]; J0663_13070 [QSW92048.1]; J0663_12545 [QSW91954.1]; J0663_28865 [QSW97358.1]
PLnc (1): J0663_18850 [QSW93102.1]
CE4 (3): J0663_30555 (NodB) [QSW97402.1]; J0663_03295 (PuuE) [QSW94309.1]; J0663_16270 [QSW92639.1]
CE9 (1): J0663_08200 (NagA) [QSW95195.1]
CE11 (1): J0663_01710 [QSW94012.1]
CBM48+GH13 (6): J0663_04115 (TreZ) [QSW94453.1]; J0663_05935 (GlgX) [QSW94775.1]; J0663_23315 (GlgB) [QSW96490.1]; J0663_27875 (GlgX) [QSW96811.1]; J0663_05915 (GlgB) [QSW94771.1]; J0663_23255 (TreZ) [QSW96478.1]
CBM50 (1): J0663_05670 [QSW94727.1]
CBM50+CBM50 (1): J0663_18160 [QSW92983.1]

This is Rhizobium lentis BLR27.